# Tryptophan metabolism - Pseudomonas hygromyciniae
KEGG pathway phyg00380
Organism: Pseudomonas hygromyciniae (Prokaryotes > Bacteria > other Gammaproteobacteria > Pseudomonas)
Derived from the reference map by orthology, which does not show that the pathway is active here.
Only part of this genome's gene assignments is listed here.
Class: Metabolism > Amino acid metabolism

[Reactions]
- L-Tryptophan => L-Formylkynurenine. L-Tryptophan + Oxygen <=> L-Formylkynurenine (R00678, EC 1.13.11.11). Catalysed by tryptophan 2,3-dioxygenase: kynA (JTY93_03280).
- L-Formylkynurenine => L-Kynurenine. L-Formylkynurenine + H2O <=> Formate + L-Kynurenine (R01959, EC 3.5.1.9). Catalysed by arylformamidase: kynB (JTY93_03275).
- 3-Hydroxy-L-kynurenine => 3-Hydroxyanthranilate. 3-Hydroxy-L-kynurenine + H2O <=> 3-Hydroxyanthranilate + L-Alanine (R02668, EC 3.7.1.3). Catalysed by kynureninase: kynU (JTY93_03335).
- 3-Hydroxyanthranilate => Cinnavalininate. 2 3-Hydroxyanthranilate + 4 Oxygen <=> Cinnavalininate + 2 Superoxide + 2 Hydrogen peroxide + 2 H+ (R02670, EC 1.11.1.6). Catalysed by catalase: JTY93_22875.
- 3-Indoleacetonitrile => (Indol-3-yl)acetamide. (Indol-3-yl)acetamide <=> 3-Indoleacetonitrile + H2O (R04020, EC 4.2.1.84). Catalysed by nitrile hydratase subunit alpha: nthA (JTY93_12615); nitrile hydratase subunit beta: nthB (JTY93_12610).
- L-Formylkynurenine => Formylanthranilate. L-Formylkynurenine + H2O <=> Formylanthranilate + L-Alanine (R03936, EC 3.7.1.3). Catalysed by kynureninase: kynU.
- Formylanthranilate => Anthranilate. Formylanthranilate + H2O <=> Formate + Anthranilate (R00988, EC 3.5.1.9). Catalysed by arylformamidase: kynB.
- L-Kynurenine => Anthranilate. L-Kynurenine + H2O <=> Anthranilate + L-Alanine (R00987, EC 3.7.1.3). Catalysed by kynureninase: kynU.
- 2-Oxoadipate => Glutaryl-CoA. 2-Oxoadipate + CoA + NAD+ <=> Glutaryl-CoA + CO2 + NADH + H+ (R01933, EC 1.2.1.-). Catalysed by dihydrolipoyl dehydrogenase: lpdA (JTY93_08000), lpdA (JTY93_16445); 2-oxoglutarate dehydrogenase E2 component (dihydrolipoamide succinyltransferase): odhB (JTY93_07995).
- Crotonoyl-CoA => (S)-3-Hydroxybutanoyl-CoA. (S)-3-Hydroxybutanoyl-CoA <=> Crotonoyl-CoA + H2O (R03026, EC 4.2.1.17). Catalysed by 3-hydroxyacyl-CoA dehydrogenase / enoyl-CoA hydratase / 3-hydroxybutyryl-CoA epimerase / enoyl-CoA isomerase: fadB (JTY93_18150).
- (S)-3-Hydroxybutanoyl-CoA => Acetoacetyl-CoA. (S)-3-Hydroxybutanoyl-CoA + NAD+ <=> Acetoacetyl-CoA + NADH + H+ (R01975, EC 1.1.1.35). Catalysed by 3-hydroxyacyl-CoA dehydrogenase / enoyl-CoA hydratase / 3-hydroxybutyryl-CoA epimerase / enoyl-CoA isomerase: fadB.
- Acetoacetyl-CoA => Acetyl-CoA. 2 Acetyl-CoA <=> CoA + Acetoacetyl-CoA (R00238, EC 2.3.1.9). Catalysed by acetyl-CoA C-acetyltransferase: JTY93_18940.
- 5-Hydroxy-N-formylkynurenine => 5-Hydroxykynurenine. 5-Hydroxy-N-formylkynurenine + H2O <=> 5-Hydroxykynurenine + Formate (R04911, EC 3.5.1.9). Catalysed by arylformamidase: kynB.
